Organism: Streptococcus sanguinis SK36. Proteins placed by automatic annotation (unreviewed entries).

Sub-pathway: (R,R)-butane-2,3-diol from pyruvate
Step 2 of 3: acetolactate decarboxylase (EC 4.1.1.5). Genes: aldB (SSA_0901, A3CMC1)
  (2S)-2-acetolactate + H(+) = (R)-acetoin + CO2 [RHEA:21580]

Pathway: (R,R)-butane-2,3-diol biosynthesis (polyol metabolism) in Streptococcus sanguinis SK36.
